Transport, Outer Membrane in Paenibacillus assamensis DSM 18201
Subsystem of EMBL GEMs Paenibacillus assamensis DSM 18201, a genome-scale metabolic model of Paenibacillus assamensis DSM 18201. It holds 14 reactions and 3 genes.
The model file names no subsystems; reactions are grouped by the subsystem or pathway that their identifiers have in BiGG, VMH, KEGG or MetaCyc, so a group may be only a fragment of its pathway.

reaction | equation | compartment | EC | gene rule | PMID
3MBtex: 3-methylbutanoic acid transport via diffusion (extracellular to periplasm) | 3-Methylbutanoic acid [extracellular space] <-> 3-Methylbutanoic acid [periplasm] | several | - | WP_028593764.1 or WP_028594931.1 | -
3OXOADPt_ex: 3OXOADPt LPAREN ex RPAREN | 3-Oxoadipate [extracellular space] <-> 3-Oxoadipate [periplasm] | several | - | - | -
4HBALDtex: 4-hydroxybenzaldehyde transport via diffusion (extracellular to periplasm) | 4-Hydroxybenzaldehyde [extracellular space] <-> 4-Hydroxybenzaldehyde [periplasm] | several | - | WP_028593764.1 or WP_028594931.1 | -
4HBZtex: 4-Hydroxybenzoate transport (extracellular) | 4-Hydroxybenzoate [extracellular space] <-> 4-Hydroxybenzoate [periplasm] | several | - | WP_028593764.1 or WP_028594931.1 | -
ADNtex: Adenosine transport via diffusion (extracellular to periplasm) | Adenosine [extracellular space] <-> Adenosine [periplasm] | several | - | - | -
BZALtex: Benzaldehyde transport via diffusion (Extra-organism to periplasm) | Benzaldehyde [periplasm] <-> Benzaldehyde [extracellular space] | several | - | WP_028593764.1 or WP_028594931.1 | -
BZtex: Benzoate transport via diffusion (extracellular to periplasm) | Benzoate [extracellular space] <-> Benzoate [periplasm] | several | - | WP_028593764.1 or WP_028594931.1 | -
CRO4tex: Cromate transport via diffusion (extracellular to periplasm) | Chromate [extracellular space] <-> Chromate [periplasm] | several | - | WP_028593764.1 or WP_028594931.1 | -
GUAtex: Guanine transport via diffusion (extracellular to periplasm) | Guanine [extracellular space] <-> Guanine [periplasm] | several | - | WP_028593764.1 or WP_028594931.1 | -
HPAtex: 4-hydroxyphenylacetate transport via diffusion (extracellular to periplasm) | 4-Hydroxyphenylacetate [extracellular space] <-> 4-Hydroxyphenylacetate [periplasm] | several | - | WP_028594150.1 | -
IBTtex: Isobutyrate transport via diffusion (extracellular to periplasm) | Isobutyrate [extracellular space] <-> Isobutyrate [periplasm] | several | - | WP_028593764.1 or WP_028594931.1 | -
OXFOtex: Oxalate:Formate antiporter (extracellular to periplasm) | Oxalate [extracellular space] <-> Oxalate [periplasm] | several | - | WP_028593764.1 or WP_028594931.1 | -
TOLtex: Toluene  outer membrane porin transport | Toluene [extracellular space] <-> Toluene [periplasm] | several | - | WP_028593764.1 or WP_028594931.1 | -
URItex: Uridine transport via diffusion (extracellular to periplasm) | Uridine [extracellular space] <-> Uridine [periplasm] | several | - | - | -